Protein modification > phosphorylation (part 1 of 2)
Chenopodium quinoa, MapMan bin assignment (PLAZA 5.0)

Identifier: 18.4
Parent bin: Protein modification
Child terms with annotated genes: Protein modification > phosphorylation > TKL protein kinase superfamily (876); Protein modification > phosphorylation > protein kinase (CDC7) (2); Protein modification > phosphorylation > protein kinase (Haspin) (2); Protein modification > phosphorylation > bifunctional protein kinase and mRNA endoribonuclease (IRE) (4); Protein modification > phosphorylation > protein kinase (NAK) (6); Protein modification > phosphorylation > protein kinase (NEK) (10); Protein modification > phosphorylation > protein kinase (SCY1) (2); Protein modification > phosphorylation > protein kinase (TTK) (2); Protein modification > phosphorylation > protein kinase (ULK) (12); Protein modification > phosphorylation > protein kinase (VPS15) (2); Protein modification > phosphorylation > protein kinase (WEE) (2); Protein modification > phosphorylation > STE protein kinase superfamily (60); Protein modification > phosphorylation > protein kinase (TLK) (2); Protein modification > phosphorylation > atypical protein kinase (RIO) (5); Protein modification > phosphorylation > atypical protein kinase (ABC1) (33); Protein modification > phosphorylation > bifunctional cGMP-dependent protein kinase and phosphatase (PKG) (2); Protein modification > phosphorylation > protein tyrosine phosphatase (PTP) superfamily (12); Protein modification > phosphorylation > protein serine/threonine phosphatase superfamily (145); Protein modification > phosphorylation > protein aspartate phosphatase superfamily (42); Protein modification > phosphorylation > protein dual-specifity phosphatase families (10); Protein modification > phosphorylation > CMGC protein kinase superfamily (96); Protein modification > phosphorylation > CK protein kinase superfamily (18); Protein modification > phosphorylation > CAMK protein kinase superfamily (117); Protein modification > phosphorylation > AGC protein kinase superfamily (44); Protein modification > phosphorylation > protein kinase (Aurora) (4); Protein modification > phosphorylation > protein kinase (BUB) (2); Protein modification > phosphorylation > protein kinase (BUD32) (2)

Protein modification > phosphorylation > TKL protein kinase superfamily (876):
AUR62000033, AUR62000216, AUR62000235, AUR62000279, AUR62000336, AUR62000339, AUR62000340, AUR62000341, AUR62000346, AUR62000363, AUR62000661, AUR62001513, AUR62001698, AUR62001740, AUR62001741, AUR62001742, AUR62002385, AUR62002386, AUR62002824, AUR62002960, AUR62003095, AUR62003164, AUR62003206, AUR62003207, AUR62003208,
AUR62003277, AUR62003328, AUR62003449, AUR62003452, AUR62003454, AUR62003456, AUR62003627, AUR62003647, AUR62003674, AUR62004362, AUR62004398, AUR62004573, AUR62005010, AUR62005085, AUR62005126, AUR62005293, AUR62005424, AUR62005476, AUR62005683, AUR62005741, AUR62006582, AUR62006627, AUR62006675, AUR62006676, AUR62006677,
AUR62006680, AUR62006683, AUR62006684, AUR62006698, AUR62006706, AUR62006709, AUR62006710, AUR62006984, AUR62007447, AUR62007766, AUR62007913, AUR62007984, AUR62008026, AUR62008027, AUR62008176, AUR62008453, AUR62008474, AUR62008808, AUR62008845, AUR62008890, AUR62008900, AUR62008949, AUR62009020, AUR62009114, AUR62009227,
AUR62009334, AUR62009345, AUR62009469, AUR62009497, AUR62009500, AUR62009696, AUR62009890, AUR62010000, AUR62010043, AUR62010119, AUR62010124, AUR62010140, AUR62010142, AUR62010235, AUR62010509, AUR62010539, AUR62010570, AUR62010571, AUR62010613, AUR62010640, AUR62010671, AUR62010797, AUR62010804, AUR62010983, AUR62010984,
AUR62011047, AUR62011171, AUR62011195, AUR62011202, AUR62011256, AUR62011270, AUR62011365, AUR62011373, AUR62011525, AUR62011563, AUR62011564, AUR62011611, AUR62011634, AUR62012023, AUR62012093, AUR62012128, AUR62012143, AUR62012193, AUR62012195, AUR62012211, AUR62012236, AUR62012253, AUR62012287, AUR62012316, AUR62012370,
AUR62012397, AUR62012409, AUR62012451, AUR62012516, AUR62012517, AUR62012518, AUR62012519, AUR62012522, AUR62012525, AUR62012526, AUR62012529, AUR62012530, AUR62012532, AUR62012533, AUR62012535, AUR62012562, AUR62012563, AUR62012564, AUR62012565, AUR62012590, AUR62012591, AUR62012592, AUR62012593, AUR62012597, AUR62012598,
AUR62012601, AUR62012602, AUR62012603, AUR62012607, AUR62012610, AUR62012611, AUR62012614, AUR62012618, AUR62012620, AUR62012626, AUR62012630, AUR62012632, AUR62012633, AUR62012634, AUR62012677, AUR62012753, AUR62013114, AUR62013120, AUR62013285, AUR62013975, AUR62014120, AUR62014552, AUR62014588, AUR62014591, AUR62014601,
AUR62014609, AUR62014667, AUR62014670, AUR62014675, AUR62014682, AUR62014877, AUR62015140, AUR62015359, AUR62015615, AUR62015709, AUR62015936, AUR62016074, AUR62016110, AUR62016210, AUR62016252, AUR62016333, AUR62016465, AUR62016690, AUR62016695, AUR62016728, AUR62017437, AUR62017600, AUR62017810, AUR62017936, AUR62017957,
AUR62017984, AUR62018220, AUR62019011, AUR62019012, AUR62019157, AUR62019176, AUR62019203, AUR62019582, AUR62020027, AUR62020028, AUR62020029, AUR62020034, AUR62020084, AUR62020236, AUR62020730, AUR62020939, AUR62021125, AUR62021283, AUR62021297, AUR62021309, AUR62021492, AUR62021493, AUR62021617, AUR62021979, AUR62022022,
AUR62022036, AUR62022076, AUR62022160, AUR62022212, AUR62022258, AUR62022265, AUR62022572, AUR62022651, AUR62022686, AUR62022868, AUR62023020, AUR62023147, AUR62023182, AUR62023574, AUR62023817, AUR62024091, AUR62024269, AUR62024324, AUR62024367, AUR62024381, AUR62024390, AUR62024412, AUR62024439, AUR62024936, AUR62025430,
AUR62025456, AUR62025465, AUR62025700, AUR62025917, AUR62025985, AUR62026382, AUR62026478, AUR62026625, AUR62026735, AUR62026756, AUR62026776, AUR62027287, AUR62027697, AUR62027718, AUR62027852, AUR62027972, AUR62027982, AUR62027983, AUR62028107, AUR62028389, AUR62028640, AUR62028757, AUR62028819, AUR62028821, AUR62028874,
AUR62028878, AUR62029231, AUR62029358, AUR62029392, AUR62029521, AUR62029639, AUR62029905, AUR62029980, AUR62029981, AUR62030036, AUR62030252, AUR62030352, AUR62030534, AUR62030829, AUR62030970, AUR62030983, AUR62031078, AUR62031085, AUR62031118, AUR62031121, AUR62031222, AUR62031225, AUR62031262, AUR62031455, AUR62031496,
AUR62031498, AUR62031508, AUR62031509, AUR62031530, AUR62031575, AUR62031807, AUR62031809, AUR62032309, AUR62032419, AUR62032501, AUR62033195, AUR62033227, AUR62034093, AUR62034199, AUR62034242, AUR62034243, AUR62034244, AUR62034245, AUR62034249, AUR62034252, AUR62034659, AUR62034879, AUR62034952, AUR62035120, AUR62035121,
AUR62035124, AUR62035311, AUR62035397, AUR62035433, AUR62035434, AUR62035648, AUR62035761, AUR62035860, AUR62035984, AUR62036131, AUR62036178, AUR62036247, AUR62036384, AUR62037287, AUR62037358, AUR62037367, AUR62037397, AUR62037550, AUR62037586, AUR62037817, AUR62037842, AUR62037859, AUR62038120, AUR62038138, AUR62038253,
AUR62038718, AUR62038769, AUR62038930, AUR62039085, AUR62039134, AUR62039147, AUR62039446, AUR62039569, AUR62039598, AUR62039770, AUR62039997, AUR62040226, AUR62040495, AUR62040553, AUR62040564, AUR62040578, AUR62040673, AUR62040755, AUR62040818, AUR62041181, AUR62041495, AUR62041588, AUR62041620, AUR62041776, AUR62041777,
AUR62042393, AUR62042404, AUR62042672, AUR62042675, AUR62042744, AUR62042801, AUR62043000, AUR62043044, AUR62043510, AUR62043898, AUR62043928, AUR62043930, AUR62043959, AUR62043966, AUR62044640, AUR62044673, LOC110681738, LOC110681828, LOC110681861, LOC110682223, LOC110682261, LOC110682314, LOC110682814, LOC110682856, LOC110682961,
LOC110683038, LOC110683084, LOC110683086, LOC110683345, LOC110683346, LOC110683347, LOC110683348, LOC110683349, LOC110683350, LOC110683351, LOC110683352, LOC110683355, LOC110683376, LOC110683472, LOC110683556, LOC110683637, LOC110683647, LOC110683716, LOC110683774, LOC110683927, LOC110684052, LOC110684054, LOC110684187, LOC110684196, LOC110684293,
LOC110684314, LOC110684349, LOC110684384, LOC110684500, LOC110684535, LOC110684672, LOC110684681, LOC110684838, LOC110685472, LOC110685931, LOC110686007, LOC110686023, LOC110686225, LOC110686228, LOC110686354, LOC110686407, LOC110686816, LOC110687700, LOC110687701, LOC110687720, LOC110687861, LOC110687930, LOC110687998, LOC110688009, LOC110688083,
LOC110688084, LOC110688123, LOC110688157, LOC110688181, LOC110688255, LOC110688343, LOC110688372, LOC110688373, LOC110688413, LOC110688414, LOC110688429, LOC110688498, LOC110688525, LOC110688624, LOC110688695, LOC110688742, LOC110689250, LOC110689292, LOC110689305, LOC110689310, LOC110689476, LOC110689553, LOC110689556, LOC110689678, LOC110689694,
LOC110689697, LOC110689705, LOC110689709, LOC110689715, LOC110689716, LOC110689725, LOC110689914, LOC110690145, LOC110690414, LOC110690665, LOC110690683, LOC110690706, LOC110690731, LOC110690733, LOC110690741, LOC110690761, LOC110690969, LOC110691296, LOC110691458, LOC110692347, LOC110692615, LOC110692722, LOC110692779, LOC110692786, LOC110692807,
LOC110693154, LOC110693214, LOC110693339, LOC110693367, LOC110693376, LOC110693378, LOC110693418, LOC110693419, LOC110693425, LOC110693426, LOC110693427, LOC110693442, LOC110693443, LOC110693465, LOC110693466, LOC110693467, LOC110693484, LOC110693485, LOC110693487, LOC110693488, LOC110693492, LOC110693559, LOC110693624, LOC110693675, LOC110693773,
LOC110693861, LOC110693923, LOC110693932, LOC110693956, LOC110694197, LOC110694201, LOC110694605, LOC110694630, LOC110694667, LOC110694683, LOC110694749, LOC110694759, LOC110694772, LOC110694822, LOC110694964, LOC110695006, LOC110696233, LOC110696236, LOC110696319, LOC110696617, LOC110697703, LOC110697789, LOC110698010, LOC110698046, LOC110698417,
LOC110698425, LOC110698463, LOC110698469, LOC110698478, LOC110698509, LOC110698510, LOC110698645, LOC110698735, LOC110698739, LOC110698763, LOC110698920, LOC110699050, LOC110699161, LOC110699218, LOC110699221, LOC110699238, LOC110699280, LOC110699320, LOC110699347, LOC110699718, LOC110700257, LOC110700324, LOC110700354, LOC110700401, LOC110700410,
LOC110700530, LOC110700640, LOC110700992, LOC110701016, LOC110701039, LOC110701109, LOC110701122, LOC110701123, LOC110701124, LOC110701130, LOC110701145, LOC110701149, LOC110701150, LOC110701231, LOC110701281, LOC110701412, LOC110702014, LOC110702160, LOC110702433, LOC110702472, LOC110702494, LOC110702528, LOC110702529, LOC110702561, LOC110702596,
LOC110702640, LOC110702724, LOC110702928, LOC110703084, LOC110703094, LOC110703322, LOC110703326, LOC110703815, LOC110704432, LOC110704454, LOC110704738, LOC110704859, LOC110705039, LOC110705041, LOC110705042, LOC110705082, LOC110705129, LOC110705369, LOC110705410, LOC110705445, LOC110705494, LOC110705525, LOC110705527, LOC110705540, LOC110705555,
LOC110705793, LOC110705797, LOC110705798, LOC110705833, LOC110705834, LOC110706068, LOC110706080, LOC110706229, LOC110706230, LOC110706365, LOC110706399, LOC110706539, LOC110706836, LOC110706850, LOC110706918, LOC110707010, LOC110707060, LOC110707212, LOC110707251, LOC110707277, LOC110707385, LOC110709080, LOC110709102, LOC110709252, LOC110709408,
LOC110709802, LOC110709817, LOC110709867, LOC110709996, LOC110710156, LOC110710226, LOC110710229, LOC110710270, LOC110710353, LOC110710531, LOC110711070, LOC110711085, LOC110711098, LOC110711374, LOC110711498, LOC110711524, LOC110711532, LOC110711551, LOC110711577, LOC110712114, LOC110712287, LOC110712361, LOC110712548, LOC110712746, LOC110712755,
LOC110712839, LOC110712903, LOC110712957, LOC110712958, LOC110713318, LOC110713337, LOC110713341, LOC110713701, LOC110713819, LOC110713888, LOC110713927, LOC110714017, LOC110714250, LOC110714354, LOC110714377, LOC110714492, LOC110714575, LOC110714652, LOC110714662, LOC110714753, LOC110715225, LOC110715237, LOC110715238, LOC110715297, LOC110715367,
LOC110715810, LOC110715970, LOC110716209, LOC110716580, LOC110716806, LOC110717344, LOC110717353, LOC110717480, LOC110717680, LOC110717685, LOC110717755, LOC110717791, LOC110717820, LOC110717825, LOC110717884, LOC110717951, LOC110718109, LOC110718162, LOC110718215, LOC110718223, LOC110718473, LOC110720318, LOC110720322, LOC110720361, LOC110720473,
LOC110720722, LOC110720996, LOC110721083, LOC110721092, LOC110721131, LOC110721435, LOC110721568, LOC110721658, LOC110721822, LOC110721880, LOC110722298, LOC110722312, LOC110722349, LOC110722646, LOC110722655, LOC110723281, LOC110723643, LOC110724425, LOC110724586, LOC110724648, LOC110724712, LOC110724713, LOC110724915, LOC110724973, LOC110725022,
LOC110725065, LOC110725222, LOC110725251, LOC110725291, LOC110725292, LOC110725574, LOC110725600, LOC110725739, LOC110725845, LOC110726405, LOC110726511, LOC110726653, LOC110726678, LOC110726689, LOC110726780, LOC110726963, LOC110727192, LOC110727351, LOC110727377, LOC110727574, LOC110727602, LOC110727677, LOC110727893, LOC110727993, LOC110727998,
LOC110728018, LOC110728022, LOC110728030, LOC110728046, LOC110728090, LOC110728095, LOC110728115, LOC110728125, LOC110728395, LOC110728612, LOC110728846, LOC110728852, LOC110729105, LOC110729385, LOC110729404, LOC110729515, LOC110729545, LOC110729598, LOC110729633, LOC110729873, LOC110729958, LOC110730266, LOC110730853, LOC110730936, LOC110731142,
LOC110731191, LOC110731201, LOC110731274, LOC110731296, LOC110731404, LOC110731476, LOC110731516, LOC110731562, LOC110731573, LOC110731665, LOC110731699, LOC110731840, LOC110731859, LOC110731868, LOC110732004, LOC110732445, LOC110732680, LOC110732705, LOC110732708, LOC110733029, LOC110733847, LOC110733860, LOC110733875, LOC110734051, LOC110734173,
LOC110734201, LOC110734203, LOC110734284, LOC110734466, LOC110734478, LOC110734504, LOC110734762, LOC110735099, LOC110735288, LOC110735289, LOC110735514, LOC110735916, LOC110736091, LOC110736369, LOC110736444, LOC110736446, LOC110736454, LOC110736461, LOC110736462, LOC110736529, LOC110736559, LOC110736605, LOC110736613, LOC110736723, LOC110736734,
LOC110736964, LOC110737037, LOC110737041, LOC110737575, LOC110737672, LOC110737825, LOC110737890, LOC110738028, LOC110738196, LOC110738227, LOC110738570, LOC110738648, LOC110738649, LOC110738680, LOC110738697, LOC110738743, LOC110738781, LOC110738870, LOC110738896, LOC110739254, LOC110739871, LOC110740112, LOC110740225, LOC110740242, LOC110740244,
LOC110740266

Protein modification > phosphorylation > protein kinase (CDC7) (2):
LOC110730307, LOC110732409

Protein modification > phosphorylation > protein kinase (Haspin) (2):
LOC110736560, LOC110701233

Protein modification > phosphorylation > bifunctional protein kinase and mRNA endoribonuclease (IRE) (4):
LOC110682153 LOC110703463 LOC110712796 AUR62035151

Protein modification > phosphorylation > protein kinase (NAK) (6):
AUR62026125 AUR62028451 AUR62031032 AUR62032157 LOC110700447 LOC110726078

Protein modification > phosphorylation > protein kinase (NEK) (10):
- AUR62004924
- AUR62019271
- AUR62024385
- AUR62032295
- LOC110683578 (serine/threonine-protein kinase Nek5-like)
- LOC110688156 (serine/threonine-protein kinase Nek5-like)
- LOC110707218 (serine/threonine-protein kinase Nek6-like)
- LOC110734454 (serine/threonine-protein kinase Nek2-like)
- LOC110736192 (serine/threonine-protein kinase Nek6-like)
- LOC110737115 (serine/threonine-protein kinase Nek3-like)

Protein modification > phosphorylation > protein kinase (SCY1) (2):
LOC110725675 LOC110739140

Protein modification > phosphorylation > protein kinase (TTK) (2):
- LOC110713875 (3-phosphoinositide-dependent protein kinase B-like)
- LOC110725323 (3-phosphoinositide-dependent protein kinase B-like)

Protein modification > phosphorylation > protein kinase (ULK) (12):
LOC110728722, AUR62019393, LOC110682028, LOC110731666, AUR62017926, LOC110690655, LOC110714588, LOC110728691, AUR62043662, LOC110694883, LOC110732786, AUR62025776

Protein modification > phosphorylation > protein kinase (VPS15) (2):
- AUR62010880
- AUR62021393

Protein modification > phosphorylation > protein kinase (WEE) (2):
LOC110739286, LOC110727838

Protein modification > phosphorylation > STE protein kinase superfamily (60):
LOC110717493 AUR62002258 AUR62026653 AUR62017873 LOC110737678 LOC110709329 AUR62010694 AUR62001919 LOC110740336 LOC110684219 LOC110731718 LOC110707369 LOC110732282 LOC110729626 AUR62004991 AUR62021919 LOC110711825 LOC110684646 AUR62015475 AUR62012736 LOC110703984 AUR62040632 AUR62001619 AUR62017526 LOC110714051
LOC110711874 AUR62002253 AUR62036360 AUR62034903 AUR62036173 LOC110700318 LOC110702260 LOC110732294 LOC110692875 AUR62015463 AUR62021389 LOC110727566 LOC110739067 LOC110693832 AUR62026648 AUR62034050 LOC110737298 AUR62015864 AUR62038080 AUR62042006 AUR62015070 LOC110720907 LOC110722750 LOC110733947 AUR62003846
AUR62033043 AUR62043786 LOC110690658 LOC110737054 AUR62010876 LOC110722759 AUR62038175 AUR62026658 LOC110731011 LOC110733782

Protein modification > phosphorylation > protein kinase (TLK) (2):
LOC110683532, LOC110688201

Protein modification > phosphorylation > atypical protein kinase (RIO) (5):
AUR62003032, AUR62028258, LOC110683400, LOC110686040, LOC110688326

Protein modification > phosphorylation > atypical protein kinase (ABC1) (33):
AUR62012243, AUR62012497, AUR62014999, AUR62020267, AUR62020637, AUR62024948, AUR62029477, AUR62030591, AUR62035184, AUR62037660, AUR62037695, AUR62037733, AUR62037734, LOC110684540, LOC110687694, LOC110693181, LOC110693507, LOC110696288, LOC110696451, LOC110699269, LOC110703185, LOC110704193, LOC110705345, LOC110710372, LOC110719057,
LOC110719074, LOC110720810, LOC110720853, LOC110724143, LOC110726802, LOC110730838, LOC110731966, LOC110735160

Protein modification > phosphorylation > bifunctional cGMP-dependent protein kinase and phosphatase (PKG) (2):
- AUR62010934
- AUR62021446

Protein modification > phosphorylation > protein tyrosine phosphatase (PTP) superfamily (12):
AUR62021891, LOC110735485, AUR62017076, LOC110736424, LOC110684288, AUR62012767, LOC110701956, AUR62004668, AUR62006658, AUR62015124, AUR62039249, AUR62023587

Protein modification > phosphorylation > protein serine/threonine phosphatase superfamily (145):
AUR62000998, AUR62001877, AUR62002830, AUR62004847, AUR62004856, AUR62005220, AUR62005240, AUR62005248, AUR62006135, AUR62010018, AUR62010140, AUR62010760, AUR62010911, AUR62011247, AUR62012136, AUR62012150, AUR62013380, AUR62015370, AUR62015899, AUR62016132, AUR62016166, AUR62016222, AUR62018026, AUR62019189, AUR62019354,
AUR62019501, AUR62020044, AUR62020159, AUR62020310, AUR62021414, AUR62022042, AUR62022043, AUR62022044, AUR62022057, AUR62024176, AUR62024798, AUR62024843, AUR62024858, AUR62025854, AUR62026230, AUR62026415, AUR62026926, AUR62027354, AUR62027436, AUR62028241, AUR62029855, AUR62031279, AUR62032285, AUR62032286, AUR62032363
